A KEGG organism pathway
Organism: Xanthomonas bundabergensis (Prokaryotes > Bacteria > other Gammaproteobacteria > Xanthomonas)
Derived from the reference map by orthology, which does not show that the pathway is active here.
Only part of this genome's gene assignments is listed here.

[Genes]
- flgB (AB3X10_11845): flagellar basal-body rod protein FlgB [K02387]
- flgC (AB3X10_11850): flagellar basal-body rod protein FlgC [K02388]
- flgE (AB3X10_11860): flagellar hook protein FlgE [K02390]
- flgG (AB3X10_11870): flagellar basal-body rod protein FlgG [K02392]
- flgH (AB3X10_11875): flagellar L-ring protein FlgH [K02393]
- flgJ (AB3X10_11885): peptidoglycan hydrolase FlgJ [K02395]
- flgK (AB3X10_11890): flagellar hook-associated protein 1 [K02396]
- flgL (AB3X10_11895): flagellar hook-associated protein 3 FlgL [K02397]
- flgM (AB3X10_11830): negative regulator of flagellin synthesis FlgM [K02398]
- flhA (AB3X10_12080): flagellar biosynthesis protein FlhA [K02400]
- flhB (AB3X10_12075): flagellar biosynthesis protein FlhB [K02401]
- fliD (AB3X10_11905): flagellar hook-associated protein 2 [K02407]
- fliE (AB3X10_11995): flagellar hook-basal body complex protein FliE [K02408]
- fliF (AB3X10_12000): flagellar M-ring protein FliF [K02409]
- fliG (AB3X10_12005): flagellar motor switch protein FliG [K02410]
- fliJ (AB3X10_12020): flagellar protein FliJ [K02413]
- AB3X10_12030: flagellar basal body-associated FliL family protein [K02415]
- fliM (AB3X10_12035): flagellar motor switch protein FliM [K02416]
- fliN (AB3X10_12040): flagellar motor switch protein FliN [K02417]
- fliO (AB3X10_12045): flagellar protein FliO/FliZ [K02418]
- fliP (AB3X10_12050): flagellar biosynthesis protein FliP [K02419]
- fliR (AB3X10_12060): flagellar biosynthesis protein FliR [K02421]
- fliS (AB3X10_11910): flagellar secretion chaperone FliS [K02422]
- motD (AB3X10_12120): chemotaxis protein MotB [K02557]
- motB (AB3X10_19735): chemotaxis protein MotB [K02557]
- rpoD (AB3X10_03185): RNA polymerase primary sigma factor [K03086]

The pathway described above: Flagellar assembly - Xanthomonas bundabergensis
KEGG pathway xbn02040
Class: Cellular Processes > Cell motility
